EMBL GEMs Deinococcus proteolyticus MRP, a genome-scale metabolic model of Deinococcus proteolyticus MRP: subsystems with one or two reactions
The model file names no subsystems; reactions are grouped by the subsystem or pathway that their identifiers have in BiGG, VMH, KEGG or MetaCyc, so a group may be only a fragment of its pathway.

1. 3 Hydroxyacyl ACPCoA Transacylase
   (R)-3-Hydroxyoctanoyl-[acyl-carrier protein] + CoA ⇌ Acyl carrier protein + (R)-Hydroxyoctanoyl-CoA  (cytosol)
2. 3R  3 Hydroxyacyl CoANADP oxidoreductase, EC 1.1.1.36
   3-Oxooctanoyl-CoA + H+ + NADPH ⇌ NADP+ + (R)-Hydroxyoctanoyl-CoA  (cytosol)
Subsystem: PHAs Metabolism

1. 3-oxoadipyl-CoA thiolase, EC 2.3.1.174
   CoA + 3-Oxoadipyl-CoA → Acetyl-CoA + Succinyl-CoA  (cytosol)
   Genes: WP_013614440.1
Subsystem: Benzoate degradation

1. Phosphoacetylglucosamine mutase, EC 5.4.2.3
   N-Acetyl-D-glucosamine 6-phosphate ⇌ N-Acetyl-D-glucosamine 1-phosphate  (cytosol)
   Genes: WP_013614576.1
Subsystem: Aminosugars metabolism

1. Acetyl-CoA synthase (propionate), EC 6.2.1.17
   ATP + CoA + Propionate (n-C3:0) → AMP + Propanoyl-CoA + Diphosphate  (cytosol)
   Genes: WP_013615276.1
2. Propionyl-CoA carboxylase, EC 6.4.1.3
   ATP + Bicarbonate + Propanoyl-CoA → ADP + H+ + (S)-Methylmalonyl-CoA + Phosphate  (cytosol)
   Genes: WP_013613854.1
Subsystem: Propanoate metabolism

1. Acylphosphatase (2), EC 3.6.1.7
   Acetyl phosphate + H2O → Acetate + H+ + Phosphate  (cytosol)
   Genes: WP_013615154.1
Subsystem: Pyruvate Met

1. Adenylate kinase (d form)
   DAMP + DATP ⇌ 2 DADP  (cytosol)
   Genes: WP_013614194.1
Subsystem: Nucleotides

1. 4 amino 5 hydroxymethyl 2 methylpyrimidine synthetase
   5-amino-1-(5-phospho-D-ribosyl)imidazole + 2 H+ → 4-Amino-5-hydroxymethyl-2-methylpyrimidine + Glycolaldehyde + Phosphate  (cytosol)
   Genes: WP_013622940.1
Subsystem: Thiamine metabolism

1. 4 amino 5 hydroxymethyl 2 methylpyrimidine synthetase
   5-amino-1-(5-phospho-D-ribosyl)imidazole + H2O → 4-Amino-5-hydroxymethyl-2-methylpyrimidine + Glycolaldehyde + 0.5 O2 + Phosphate  (cytosol)
   Genes: WP_013622940.1
Subsystem: Coenzymes and prosthetic groups

1. Phosphoribosylaminoimidazole carboxylase, EC 4.1.1.21
   5-amino-1-(5-phospho-D-ribosyl)imidazole + CO2 ⇌ 5-amino-1-(5-phospho-D-ribosyl)imidazole-4-carboxylate + H+  (cytosol)
   Genes: WP_013615614.1 and WP_013615615.1
Subsystem: IMP Biosynthesis

1. Pyruvate dehydrogenase (dihydrolipoamide dehydrogenase) reversible, EC 1.8.1.4
   NAD+ + Dihydrolipoamide → H+ + NADH + Lipoamide  (cytosol)
   Genes: WP_013623129.1 or WP_041222113.1
2. Oxoglutarate dehydrogenase (lipoamide), EC 1.2.4.2
   2-Oxoglutarate + H+ + Lipoamide ⇌ CO2 + S Succinyldihydrolipoamide  (cytosol)
   Genes: WP_013615496.1
Subsystem: TCA cycle

1. Alcohol dehydrogenase  glycerol  NADP, EC 1.1.1.72
   D-Glyceraldehyde + H+ + NADPH → Glycerol + NADP+  (cytosol)
   Genes: WP_013615049.1
2. Dihydroxyacetone kinase, EC 2.7.1.29
   ATP + Dihydroxyacetone → ADP + Dihydroxyacetone phosphate + H+  (cytosol)
   Genes: WP_013614864.1
Subsystem: Glycerolipid metabolism

1. B alanine pyruvate aminotransferase, EC 2.6.1.18
   Beta-Alanine + Pyruvate ⇌ L-Alanine + Malonate semialdehyde  (cytosol)
Subsystem: beta-Alanine metabolism

1. Beta-glucosidase, EC 3.2.1.74
   H2O + Cellobiose → 2 D-Glucose  (cytosol)
   Genes: WP_013623140.1
2. Alpha glucosidase, EC 3.2.1.20
   H2O + Maltose → 2 D-Glucose  (cytosol)
   Genes: WP_013614595.1
Subsystem: Starch and sucrose metabolism

1. D amino acid oxidase, EC 1.4.3.3
   D-Alanine + H2O + O2 → Hydrogen peroxide + Ammonium + Pyruvate  (cytosol)
   Genes: WP_013623075.1
Subsystem: Other Amino Acid Metabolism

1. Dihydroneopterin aldolase
   Dihydroneopterin → Glycolaldehyde + 2 Amino 4 hydroxy 6 hydroxymethyl 7 8 dihydropteridine  (cytosol)
   Genes: WP_013615635.1
2. Dihydropteroate synthase
   4-Aminobenzoate + 2 Amino 4 hydroxy 6 hydroxymethyl 7 8 dihydropteridine → Dihydropteroate + H2O  (cytosol)
   Genes: WP_013615636.1
Subsystem: Folate biosynthesis

1. DHORD3, EC 1.3.3.1
   (S)-Dihydroorotate + Menaquinone 6 ⇌ Orotate + Menaquinol 6  (cytosol)
   Genes: WP_013615016.1
Subsystem: UTP/CTP de novo Synthesis

1. GTP cyclohydrolase II
   GTP + 3 H2O → Formate + 2 H+ + Diphosphate + 2 5 Diamino 6 hydroxy 4 5 phosphoribosylamino pyrimidine  (cytosol)
   Genes: WP_013615341.1
2. Diaminohydroxyphosphoribosylaminopyrimidine deaminase
   H+ + H2O + 2 5 Diamino 6 hydroxy 4 5 phosphoribosylamino pyrimidine → 5-Amino-6-(5'-phosphoribosylamino)uracil + Ammonium  (cytosol)
   Genes: WP_083801580.1
Subsystem: Riboflavin metabolism

1. D Fructose 1 phosphate D glyceraldehyde 3 phosphate lyase, EC 4.1.2.13
   D-Fructose 1-phosphate ⇌ Dihydroxyacetone phosphate + D-Glyceraldehyde  (cytosol)
   Genes: WP_013615759.1
Subsystem: Fructose and mannose metabolism

1. FmnRD dependent monooxygenase  methanesulfonate
   Methanesulfonate + O2 + Flavin mononucleotide reduced → Formaldehyde + FMN + H+ + H2O + Sulfite  (cytosol)
Subsystem: Phosphate and sulfur

1. Glycine-cleavage complex, EC 1.4.4.2
   Glycine + H+ + Lipoylprotein → CO2 + S Aminomethyldihydrolipoylprotein  (cytosol)
2. SER AL, EC 4.3.1.19
   L-Serine → H+ + Pyruvate + Ammonia  (cytosol)
   Genes: WP_013614146.1
Subsystem: Glycine, serine and threonine metabolism

1. Glycine cleavage complex, EC 2.1.2.10
   5,6,7,8-Tetrahydrofolate + S Aminomethyldihydrolipoylprotein → 5,10-Methylenetetrahydrofolate + Ammonium + Dihydrolipolprotein  (cytosol)
   Genes: WP_083801565.1 or (WP_013615694.1 and WP_083801565.1)
Subsystem: One carbon pool by folate

1. Alpha-glucuronidase, de-branching xylan
   H2O + Xylan (4 backbone units, 1 glcur side chain) ⇌ D-Glucuronate + Xylotetraose  (cytosol)
2. Exo-xylosidase
   3 H2O + Xylotetraose ⇌ 4 D-Xylose  (cytosol)
   Genes: WP_013623140.1
Subsystem: Xylan Metabolism

1. Glucan hydrolysis by beta-1,4- and beta-1,3 glucosidase
   3 H2O + Beta-1,3/1,4-glucan (Barley, n=4, Glc beta1->3,4 Glc) → 4 D-Glucose  (cytosol)
   Genes: WP_013623140.1
2. Glucan hydrolysis by beta-1,4- and beta-1,3 glucosidase
   5 H2O + Beta-1,3/1,4-glucan (Barley, n=6, Glc beta1->3,4 Glc) → 6 D-Glucose  (cytosol)
   Genes: WP_013623140.1
Subsystem: Glucan Metabolism

1. 4-aminobutyrate/glutamate antiport
   4-Aminobutanoate [cytosol] + L-Glutamate [extracellular space] ⇌ L-Glutamate [cytosol] + 4-Aminobutanoate [extracellular space]
2. 3-(3-hydroxyphenyl)propionate transport via proton symport, reversible
   3-(3-hydroxy-phenyl)propionate [extracellular space] + H+ [extracellular space] ⇌ 3-(3-hydroxy-phenyl)propionate [cytosol] + H+ [cytosol]
Subsystem: Putative Transporters

1. Glyoxalase I; Ni-dependent, EC 4.4.1.5
   (R)-S-Lactoylglutathione ⇌ Reduced glutathione + Methylglyoxal  (cytosol)
   Genes: WP_013615056.1
Subsystem: Calvin cycle/Pentose phosphate pathway

1. 2-hydroxyhepta-2,4-diene-1,7-dioate isomerase
   2-Hydroxyhepta-2-4-dienedioate ⇌ 2-Oxohept-3-ene-1,7-dioate  (cytosol)
   Genes: WP_013623235.1
2. 2-oxo-hept-3-ene-1,7-dioate hydratase, EC 4.2.1.-
   H2O + 2-Oxohept-3-ene-1,7-dioate → 2,4-Dihydroxyhept-2-enedioate  (cytosol)
   Genes: WP_013623000.1
Subsystem: Tyrosine metabolism

1. Potassium transport out via proton antiport
   Potassium [cytosol] + H+ [extracellular space] → H+ [cytosol] + Potassium [extracellular space]
   Genes: WP_013614065.1 or WP_013614066.1 or WP_013614068.1 or WP_013614069.1 or WP_013614071.1 or WP_083801569.1
Subsystem: Channel-type facilitator

1. Laminaribiase
   H2O + Laminaribiose → 2 D-Glucose  (cytosol)
   Genes: WP_013623140.1
Subsystem: Laminarine Metabolism

1. 2C-methyl-D-erythritol 2,4 cyclodiphosphate dehydratase
   2-C-methyl-D-erythritol 2,4-cyclodiphosphate + H+ → 1-hydroxy-2-methyl-2-(E)-butenyl 4-diphosphate + H2O  (cytosol)
   Genes: WP_013615171.1
Subsystem: Polyprenyl Metabolism

1. 2C-methyl-D-erythritol 2,4 cyclodiphosphate dehydratase
   2-C-methyl-D-erythritol 2,4-cyclodiphosphate + NADPH → 1-hydroxy-2-methyl-2-(E)-butenyl 4-diphosphate + H2O + NADP+  (cytosol)
   Genes: WP_013615171.1
Subsystem: Terpenoid backbone biosynthesis

1. MOTS
   Maltoheptaose → Maltooligosyltrehalose  (cytosol)
   Genes: WP_013623242.1
2. MOTH
   H2O + Maltooligosyltrehalose → Maltopentaose + Trehalose  (cytosol)
Subsystem: Sugar Metabolism

1. NDH 1
   3 H+ [cytosol] + NADPH [cytosol] + Menaquinone 6 [cytosol] → NADP+ [cytosol] + 2 H+ [extracellular space] + Menaquinol 6 [cytosol]
Subsystem: Respiratory chain

1. Nucleoside diphosphate kinase  ATPIDP, EC 2.7.4.6
   ATP + IDP → ADP + ITP  (cytosol)
   Genes: WP_041221979.1
Subsystem: Purine metabolism

1. Ammomnium proton dissociation
   H+ + Ammonia ⇌ Ammonium  (cytosol)
   Genes: none (spontaneous)
Subsystem: Other

1. Nucleoside-triphosphatase (ATP), EC 3.6.4.9
   ATP + H2O → ADP + H+ + Phosphate  (cytosol)
   Genes: WP_013615254.1 or WP_013615646.1 or WP_013622996.1
2. ATP maintenance requirement, EC 3.6.1.15, 3.6.1.3, 3.6.1.5
   ATP + H2O → ADP + H+ + Phosphate  (cytosol)
   Genes: none (spontaneous)
Subsystem: Biomass and maintenance functions

1. Phenylacetic acid transport via outer membrane porin
   Phenylacetic acid [extracellular space] ⇌ Phenylacetic acid [periplasm]
   Genes: WP_013623047.1
Subsystem: Aromatic Acid Breakdown

1. Pyruvate dehydrogenase (lipoamide), EC 1.2.4.1
   H+ + Pyruvate + Lipoamide → CO2 + S-Acetyldihydrolipoamide  (cytosol)
   Genes: WP_013615011.1
2. Pyruvate dehydrogenase (dihydrolipoamide) reversible, EC 2.3.1.12
   CoA + S-Acetyldihydrolipoamide ⇌ Acetyl-CoA + Dihydrolipoamide  (cytosol)
   Genes: WP_013615010.1
Subsystem: Gluconeogenesis

1. Purine nucleoside phosphorylase, EC 2.4.2.1
   Phosphate + N Ribosylnicotinamide C11H15N2O5 ⇌ H+ + Nicotinamide + Alpha-D-Ribose 1-phosphate  (cytosol)
   Genes: WP_013614950.1
Subsystem: NAD Metabolism

1. Polyphosphate kinase
   ATP + Diphosphate → ADP + Inorganic triphosphate  (cytosol)
   Genes: WP_013615534.1 or WP_013615652.1
2. Polyphosphate kinase
   ATP + Phosphate → ADP + Diphosphate  (cytosol)
   Genes: WP_013615534.1 or WP_013615652.1
Subsystem: Respiration

1. 4'-Phosphopantothenate:L-cysteine ligase, EC 6.3.2.5
   D-4'-Phosphopantothenate + ATP + L-Cysteine → N-((R)-4-Phosphopantothenoyl)-L-cysteine + AMP + H+ + Diphosphate  (cytosol)
   Genes: WP_013615252.1
Subsystem: CoA Biosynthesis

1. Pyridoxine oxidase, EC 1.4.3.5
   O2 + Pyridoxine → Hydrogen peroxide + Pyridoxal  (cytosol)
   Genes: WP_013614798.1
Subsystem: Vitamin B6 metabolism

1. Pyridoxal oxidase, EC 1.4.3.5
   2 Hydrogen peroxide + Pyridoxamine → 2 H2O + Ammonium + 0.5 O2 + Pyridoxal  (cytosol)
   Genes: WP_013614798.1
Subsystem: Pyridoxine Metabolism

1. Raffinose hydrolyzing enzyme, EC 3.2.1.26
   H2O + Raffinose → D-Fructose + Melibiose  (cytosol)
   Genes: WP_013614711.1
Subsystem: Raffinose Metabolism

1. RBK Dr, EC 2.7.1.16, 2.7.1.47
   ATP + D-Ribulose → ADP + H+ + D-Ribulose 5-phosphate  (cytosol)
Subsystem: Pentose and glucuronate interconversions

1. Sucrose-phosphate phosphatase, EC 3.1.3.24
   H2O + Sucrose 6-phosphate → Phosphate + Sucrose  (cytosol)
Subsystem: Glycogen and sucrose metabolism

1. Hydrogen peroxide reductase (thioredoxin), EC 1.11.1.16
   Hydrogen peroxide + Reduced thioredoxin → 2 H2O + Oxidized thioredoxin  (cytosol)
   Genes: (WP_013614203.1 and WP_013614472.1) or (WP_013614472.1 and WP_013614657.1)
Subsystem: Cofactor and Prosthetic Group Metabolism

1. Tryptophan transaminase, EC 2.6.1.27
   2-Oxoglutarate + L-Tryptophan ⇌ L-Glutamate + Indolepyruvate  (cytosol)
   Genes: WP_013613946.1 or WP_013613995.1 or WP_013615738.1
Subsystem: Tryptophan metabolism

1. Toluene monooxygenase  pWW0, EC 1.14.13, 1.14.13.
   H+ + NADH + O2 + Toluene → H2O + NAD+ + Benzyl alcohol  (cytosol)
Subsystem: Aromatic Compounds Degradation, Toluene Pathway